MapMan bin: Cell wall organisation > cell wall proteins
Species: Beta vulgaris subsp. vulgaris
Database: MapMan bin assignment (MapMan store resource 534)
Identifier: 21.4
Parent bin: Cell wall organisation
Child terms with annotated genes: Cell wall organisation > cell wall proteins > hydroxyproline-rich glycoprotein activities (50); Cell wall organisation > cell wall proteins > expansin activities (30)

Cell wall organisation > cell wall proteins > hydroxyproline-rich glycoprotein activities (50):
bv5_119500_cuwt, bv5_110860_trkf, bv3_051080_ruqg, bv5_108940_xiji, bv4_086400_qomn, bv2_030960_kagn, bv3_055640_pnsg, bv4_071330_pffg, bv3_061230_fyjy, bv4_090450_cjic, bv3_059710_nwtm, bv8_196020_xzwq, bv6_142880_sftg, bv5_102380_otmn, bv9_218430_rqte, bv1_019720_npmu, bv1_019200_eqko, bv5_125210_gkcy, bv2_034850_ufdh, bv8_190310_kiig, bv5_119510_geht, bv4_086370_diso, bv4_073700_zcfz, bv7_173930_nmpy, bv3_052660_djiu,
bv9_209410_cyzr, bv3_066960_ythe, bv7_177010_rwxo, bv5_115720_cxkf, bv2_034950_jxjw, bv9_206520_irex, bv5_099480_gnes, bv7_171400_fise, bv2_030750_hhra, bv4_086360_cwcy, bv7_180080_eahy, bv2_038000_yirr, bv4_073690_gzoz, bv8_187880_ztwo, bv7_171740_dofm, bv5_119490_sxrk, bv7_162300_fpyr, bv6_127670_ryze, bv2_041690_josd, bv9_205150_orwq, bv9_207990_ogis, bv7_163370_youy, bv3_070060_sozo, bv6_154980_srnw, bv3_068760_whox

Cell wall organisation > cell wall proteins > expansin activities (30):
bv2_024950_ujqs, bv2_042540_wkwn, bv2_042550_uwnn, bv2_042560_jxah, bv4_084770_kgax, bv4_096880_egdm, bv5_101450_jeey, bv5_105200_ntma, bv5_105210_jzts, bv5_110180_yyjz, bv5_113790_yuwn, bv5_114530_ydgy, bv5_126600_czrg, bv6_136820_wrid, bv6_153620_koaq, bv7_173770_onmk, bv7_177540_emkr, bv7_179230_mzxy, bv8_194900_xgyg, bv9_206880_rowz, bv9_212020_ndez, bv9_212960_xmys, bv9_212970_osau, bv9_212980_yugq, bv9_212990_hwxq,
bv9_213000_jiaf, bv9_213010_jdsy, bv9_215900_jwjj, bv_002730_iscq, bv_005440_mdgf
